Organism: Chlorobaculum parvum NCIB 8327. Proteins placed by automatic annotation (unreviewed entries).

Sub-pathway: IMP from hypoxanthine
Step 1 of 1: hypoxanthine phosphoribosyltransferase (EC 2.4.2.8). Genes: Cpar_1613 (B3QQ08)
  GMP + diphosphate = guanine + 5-phospho-alpha-D-ribose 1-diphosphate [RHEA:25424]
  IMP + diphosphate = hypoxanthine + 5-phospho-alpha-D-ribose 1-diphosphate [RHEA:17973]

Pathway: IMP biosynthesis via salvage pathway (purine metabolism) in Chlorobaculum parvum NCIB 8327.
